EMBL GEMs Brevibacterium linens SMQ 1335: Pyrimidine metabolism
Organism: Brevibacterium linens SMQ 1335
3 reactions and 2 genes.
The model file names no subsystems; reactions are grouped by the subsystem or pathway that their identifiers have in BiGG, VMH, KEGG or MetaCyc, so a group may be only a fragment of its pathway.

1. DCTP deaminase, EC 3.5.4.13
   CTP + H+ + H2O => Ammonium + UTP  (cytosol)
   Genes: WP_009882255.1

2. ITP:cytidine 5'-phosphotransferase, EC 2.7.1.48
   Cytidine + ITP => CMP + H+ + IDP  (cytosol)
   Genes: WP_083248658.1

3. Uridine kinase (ITP:Uridine), EC 2.7.1.48
   ITP + Uridine => H+ + IDP + UMP  (cytosol)
   Genes: WP_083248658.1